Pathway: Valine, leucine and isoleucine degradation - Mesoplasma chauliocola
KEGG pathway mchc00280
Organism: Mesoplasma chauliocola (Prokaryotes > Bacteria > Mycoplasmatota > Mesoplasma)
Genes are placed on KEGG's reference pathway by orthology. The organism may not use every step.
Only part of this genome's gene assignments is listed here.
Class: Metabolism > Amino acid metabolism

[Reactions]
Enzyme N6-(dihydrolipoyl)lysine => Enzyme N6-(lipoyl)lysine. Enzyme N6-(dihydrolipoyl)lysine + NAD+ <=> Enzyme N6-(lipoyl)lysine + NADH + H+ (R07618, EC 1.8.1.4). Catalysed by dihydrolipoyl dehydrogenase: lpdA (CK556_00290).
